Phospholipid metabolism in Mycolicibacterium neoaurum VKM Ac-1815D

Class: Lipid metabolism. Proteins placed by automatic annotation (unreviewed entries).

Other members. Genes: D174_11780 (V5XB38), D174_15860 (V5XEY3)
